Organism: Carica papaya
Source: MapMan bin assignment (PLAZA 5.0)

Regulatory factor (1):
Cpa.g.sc116.89

Regulatory factor (1):
Cpa.g.sc179.39

Regulatory factor (1):
Cpa.g.sc48.118

E3 ubiquitin protein ligase (3):
Cpa.g.sc103.49, Cpa.g.sc147.21, Cpa.g.sc222.21

MapMan bin: Cell cycle organisation > germline development > embryogenesis
Identifier: 13.7.4
Parent bin: Cell cycle organisation > germline development
Child terms with annotated genes: Cell cycle organisation > germline development > embryogenesis > regulatory factor (GEX1) (1); Cell cycle organisation > germline development > embryogenesis > regulatory factor (GEX3) (1); Cell cycle organisation > germline development > embryogenesis > regulatory factor (GCD1) (1); Cell cycle organisation > germline development > embryogenesis > E3 ubiquitin protein ligase (RHF) (3)
